Pathway: Thiamine metabolism - Photobacterium atrarenae
KEGG pathway pate00730
Organism: Photobacterium atrarenae (Prokaryotes > Bacteria > other Gammaproteobacteria > Photobacterium)
Genes are placed on KEGG's reference pathway by orthology. The organism may not use every step.
Only part of this genome's gene assignments is listed here.
Class: Metabolism > Metabolism of cofactors and vitamins

[Thiamine biosynthesis, prokaryotes, AIR (+ DXP/tyrosine) => TMP/TPP (module M00127, complete in this genome)]
(1) Sulfur-carrier protein => Adenylyl-[sulfur-carrier protein]. Sulfur-carrier protein + ATP <=> Adenylyl-[sulfur-carrier protein] + Diphosphate (R07459, EC 2.7.7.73). Catalysed by sulfur carrier protein ThiS adenylyltransferase: NNL38_15700.
(2) Adenylyl-[sulfur-carrier protein] => Thiocarboxy-[sulfur-carrier protein]. [Enzyme]-S-sulfanylcysteine + Adenylyl-[sulfur-carrier protein] + Reduced acceptor <=> AMP + Thiocarboxy-[sulfur-carrier protein] + [Enzyme]-cysteine + Acceptor (R07461, EC 2.8.1.4). Catalysed by tRNA uracil 4-sulfurtransferase: thiI (NNL38_12300).
(3) New starting compound: L-Tyrosine => Iminoglycine. L-Tyrosine + S-Adenosyl-L-methionine + Reduced acceptor <=> Iminoglycine + 4-Cresol + 5'-Deoxyadenosine + L-Methionine + Acceptor (R10246, EC 4.1.99.19). Catalysed by 2-iminoacetate synthase: thiH (NNL38_15685).
(4) 1-Deoxy-D-xylulose 5-phosphate + Iminoglycine + Thiocarboxy-[sulfur-carrier protein] => 2-[(2R,5Z)-2-Carboxy-4-methylthiazol-5(2H)-ylidene]ethyl phosphate. 1-Deoxy-D-xylulose 5-phosphate + Iminoglycine + Thiocarboxy-[sulfur-carrier protein] <=> 2-[(2R,5Z)-2-Carboxy-4-methylthiazol-5(2H)-ylidene]ethyl phosphate + Sulfur-carrier protein + 2 H2O (R10247, EC 2.8.1.10). Catalysed by thiazole synthase: NNL38_15690.
(5) 2-[(2R,5Z)-2-Carboxy-4-methylthiazol-5(2H)-ylidene]ethyl phosphate => 2-(2-Carboxy-4-methylthiazol-5-yl)ethyl phosphate. Reaction R09977.
(6) New starting compound: Aminoimidazole ribotide => 4-Amino-2-methyl-5-(phosphooxymethyl)pyrimidine. Aminoimidazole ribotide + S-Adenosyl-L-methionine <=> 4-Amino-2-methyl-5-(phosphooxymethyl)pyrimidine + 5'-Deoxyadenosine + L-Methionine + Formate + CO (R03472, EC 4.1.99.17). Catalysed by phosphomethylpyrimidine synthase: thiC (NNL38_15710).
(7) 4-Amino-2-methyl-5-(phosphooxymethyl)pyrimidine => 4-Amino-5-hydroxymethyl-2-methylpyrimidine diphosphate. ATP + 4-Amino-2-methyl-5-(phosphooxymethyl)pyrimidine <=> ADP + 4-Amino-5-hydroxymethyl-2-methylpyrimidine diphosphate (R04509, EC 2.7.4.7). Catalysed by hydroxymethylpyrimidine/phosphomethylpyrimidine kinase: thiD (NNL38_16595).
(8) 4-Amino-5-hydroxymethyl-2-methylpyrimidine diphosphate + 2-(2-Carboxy-4-methylthiazol-5-yl)ethyl phosphate => Thiamin monophosphate. 4-Amino-5-hydroxymethyl-2-methylpyrimidine diphosphate + 2-(2-Carboxy-4-methylthiazol-5-yl)ethyl phosphate <=> Thiamin monophosphate + Diphosphate + CO2 (R10712, EC 2.5.1.3). Catalysed by thiamine-phosphate pyrophosphorylase: thiE (NNL38_15705), thiE (NNL38_17005).
(9) Thiamin monophosphate => Thiamin diphosphate. ATP + Thiamin monophosphate <=> ADP + Thiamin diphosphate (R00617, EC 2.7.4.16). Catalysed by thiamine-monophosphate kinase: thiL (NNL38_12340).

[Thiamine salvage pathway, HMP/HET => TMP (module M00899, complete in this genome)]
(1) 5-(2-Hydroxyethyl)-4-methylthiazole => 4-Methyl-5-(2-phosphooxyethyl)thiazole. ATP + 5-(2-Hydroxyethyl)-4-methylthiazole <=> ADP + 4-Methyl-5-(2-phosphooxyethyl)thiazole (R04448, EC 2.7.1.50). Catalysed by hydroxyethylthiazole kinase: thiM (NNL38_17010).
(2) New starting compound: 4-Amino-5-hydroxymethyl-2-methylpyrimidine => 4-Amino-2-methyl-5-(phosphooxymethyl)pyrimidine. ATP + 4-Amino-5-hydroxymethyl-2-methylpyrimidine <=> ADP + 4-Amino-2-methyl-5-(phosphooxymethyl)pyrimidine (R03471, EC 2.7.1.49). Catalysed by hydroxymethylpyrimidine/phosphomethylpyrimidine kinase: thiD.
(3) 4-Amino-2-methyl-5-(phosphooxymethyl)pyrimidine => 4-Amino-5-hydroxymethyl-2-methylpyrimidine diphosphate. Reaction R04509 (thiD), as in step 7 of module M00127.
(4) 4-Amino-5-hydroxymethyl-2-methylpyrimidine diphosphate + 4-Methyl-5-(2-phosphooxyethyl)thiazole => Thiamin monophosphate. 4-Amino-5-hydroxymethyl-2-methylpyrimidine diphosphate + 4-Methyl-5-(2-phosphooxyethyl)thiazole <=> Diphosphate + Thiamin monophosphate (R03223, EC 2.5.1.3). Catalysed by thiamine-phosphate pyrophosphorylase: thiE.

[Further reactions]
- Thiamin monophosphate => Thiamine. Thiamin monophosphate + H2O <=> Thiamine + Orthophosphate (R02135, EC 3.1.3.100). Catalysed by ribosome biogenesis GTPase / thiamine phosphate phosphatase: rsgA (NNL38_14810), rsgA (NNL38_21300).
- Thiamin diphosphate => Thiamin monophosphate. Thiamin diphosphate + H2O <=> Thiamin monophosphate + Orthophosphate (R00615, EC 3.6.1.-). Catalysed by ribosome biogenesis GTPase / thiamine phosphate phosphatase: rsgA.
- Thiamin diphosphate => Thiamin triphosphate. Thiamin diphosphate + ADP <=> Thiamin triphosphate + AMP (R11319, EC 2.7.4.3). Catalysed by adenylate kinase: adk (NNL38_04335).
- Thiamine => 4-Amino-5-hydroxymethyl-2-methylpyrimidine + 5-(2-Hydroxyethyl)-4-methylthiazole. Thiamine + H2O <=> 4-Amino-5-hydroxymethyl-2-methylpyrimidine + 5-(2-Hydroxyethyl)-4-methylthiazole + H+ (R02133, EC 3.5.99.2). Catalysed by thiaminase (transcriptional activator TenA): tenA (NNL38_16615).
- 4-Amino-5-aminomethyl-2-methylpyrimidine => 4-Amino-5-hydroxymethyl-2-methylpyrimidine. 4-Amino-5-aminomethyl-2-methylpyrimidine + H2O <=> 4-Amino-5-hydroxymethyl-2-methylpyrimidine + Ammonia (R09993, EC 3.5.99.2). Catalysed by thiaminase (transcriptional activator TenA): tenA.
- D-Glyceraldehyde 3-phosphate + Pyruvate => 1-Deoxy-D-xylulose 5-phosphate. Pyruvate + D-Glyceraldehyde 3-phosphate <=> 1-Deoxy-D-xylulose 5-phosphate + CO2 (R05636, EC 2.2.1.7). Catalysed by 1-deoxy-D-xylulose-5-phosphate synthase: dxs (NNL38_12325).
- [Enzyme]-cysteine + L-Cysteine => [Enzyme]-S-sulfanylcysteine. [Enzyme]-cysteine + L-Cysteine <=> [Enzyme]-S-sulfanylcysteine + L-Alanine (R07460, EC 2.8.1.7). Catalysed by cysteine desulfurase: NNL38_12545.

[Modules complete in this genome]
- Thiamine biosynthesis, prokaryotes, AIR (+ DXP/tyrosine) => TMP/TPP (M00127)
- Thiamine salvage pathway, HMP/HET => TMP (M00899)
